Coenzyme A biosynthesis in Aquimonas voraii

Class: Cofactor biosynthesis. Proteins placed by automatic annotation (unreviewed entries).

Sub-pathway: CoA from (R)-pantothenate
Step 1 of 5: pantothenate kinase (EC 2.7.1.33). Genes: coaX (SAMN04488509_10841, A0A1G6Y0U4)
  (R)-pantothenate + ATP = (R)-4'-phosphopantothenate + ADP + H(+) [RHEA:16373]
Step 3 of 5: phosphopantothenoylcysteine decarboxylase (EC 4.1.1.36); phosphopantothenate--cysteine ligase (CTP) (EC 6.3.2.5). Genes: coaBC (SAMN04488509_11270, A0A1G6Z8E3)
  N-[(R)-4-phosphopantothenoyl]-L-cysteine + H(+) = (R)-4'-phosphopantetheine + CO2 [RHEA:16793]
  (R)-4'-phosphopantothenate + L-cysteine + CTP = N-[(R)-4-phosphopantothenoyl]-L-cysteine + CMP + diphosphate + H(+) [RHEA:19397]
Step 4 of 5: pantetheine-phosphate adenylyltransferase (EC 2.7.7.3). Genes: coaD (SAMN04488509_11928, A0A1G7A5H2)
  (R)-4'-phosphopantetheine + ATP + H(+) = 3'-dephospho-CoA + diphosphate [RHEA:19801]
Step 5 of 5: dephospho-CoA kinase (EC 2.7.1.24). Genes: coaE (SAMN04488509_101102, A0A1G6RUM3)
  3'-dephospho-CoA + ATP = ADP + CoA + H(+) [RHEA:18245]
